A KEGG organism pathway
Organism: Trichomycterus rosablanca (Eukaryotes > Animals > Fishes > Siluriformes)
The steps and any description are KEGG's general ones. This genome's genes are matched to them by orthology.

## Genes
* dpp4 (134303834): dipeptidyl-peptidase 4 [K01278; EC 3.4.14.5]
* fap (134324137): dipeptidyl-peptidase 4 [K01278; EC 3.4.14.5]
* egfra (134302846): epidermal growth factor receptor [K04361; EC 2.7.10.1]
* cldn12 (134301058): claudin [K06087]
* cldn19 (134301551): claudin [K06087]
* 134302413: claudin [K06087]
* cldnf (134302553): claudin [K06087]
* 134302579: claudin [K06087]
* 134302760: claudin [K06087]
* 134302830: claudin [K06087]
* cldn15la (134302878): claudin [K06087]
* 134302931: claudin [K06087]
* 134303158: claudin [K06087]
* cldn15b (134303754): claudin [K06087]
* cldn35 (134307304): claudin [K06087]
* cldnk (134309201): claudin [K06087]
* cldn7a (134311673): claudin [K06087]
* cldn1 (134311734): claudin [K06087]
* cldn15a (134312338): claudin [K06087]
* 134316172: claudin [K06087]
* cldn10a (134316399): claudin [K06087]
* cldn10d (134316400): claudin [K06087]
* cldn10e (134316751): claudin [K06087]
* cldn34a (134317359): claudin [K06087]
* cldn5a (134318116): claudin [K06087]
* 134319766: claudin [K06087]
* 134324023: claudin [K06087]
* cldn10c (134324034): claudin [K06087]
* 134324738: claudin [K06087]
* 134325295: claudin [K06087]
* cldng (134328329): claudin [K06087]
* cldn31 (134329471): claudin [K06087]
* 134330087: claudin [K06087]
* 134330088: claudin [K06087]
* 134330612: claudin [K06087]
* cldn2 (134330727): claudin [K06087]
* 134330885: claudin [K06087]
* cldn28 (134330974): claudin [K06087]
* 134331756: claudin [K06087]
* 134331846: claudin [K06087]
* cldn7b (134332366): claudin [K06087]
* 134334149: claudin [K06087]
* cldn8.2 (134334298): claudin [K06087]
* cldn11a (134334404): claudin [K06087]
* cldn18 (134334625): claudin [K06087]
* cldn15lb (134334744): claudin [K06087]
* cldn26 (134335638): claudin [K06087]
* cldni (134336112): claudin [K06087]
* si:ch73-61d6.3 (134318526): occludin [K06088]
* oclnb (134335134): occludin [K06088]
* hspg2 (134333288): basement membrane-specific heparan sulfate proteoglycan core protein [K06255]
* cd9b (134315265): CD9 antigen [K06460]
* cd9a (134323088): CD9 antigen [K06460]
* cd63 (134333153): CD63 antigen [K06497]
* cd81a (134304142): CD81 antigen [K06508]
* cd81b (134322762): CD81 antigen [K06508]
* lamp1a (134328313): lysosomal-associated membrane protein 1/2 [K06528]
* epcam (134314451): epithelial cell adhesion molecule [K06737]
* 134322064: epithelial cell adhesion molecule [K06737]
* tsg101b (134304067): ESCRT-I complex subunit TSG101 [K12183]
* 134309493: ESCRT-I complex subunit TSG101 [K12183]
* vps4b (134312080): vacuolar protein-sorting-associated protein 4 [K12196]
* vps4a (134318752): vacuolar protein-sorting-associated protein 4 [K12196]
* 134331284: vacuolar protein-sorting-associated protein 4 [K12196]
* chmp1b (134303217): charged multivesicular body protein 1 [K12197]
* chmp1a (134318749): charged multivesicular body protein 1 [K12197]
* pdcd6ip (134332009): programmed cell death 6-interacting protein [K12200]
* ldlrb (134316543): low-density lipoprotein receptor [K12473]
* ldlra (134335796): low-density lipoprotein receptor [K12473]
* scarb1 (134332342): scavenger receptor class B, member 1 [K13885]
* slc10a1 (134325475): solute carrier family 10 (sodium/bile acid cotransporter), member 1 [K14341]
* chmp7 (134317912): charged multivesicular body protein 7 [K15053]
* ist1 (134331464): vacuolar protein sorting-associated protein IST1 [K19476]
* tgoln2 (134318429): trans-Golgi network integral membrane protein [K27870]

This pathway is Virion - Hepatitis viruses - Trichomycterus rosablanca.
KEGG pathway trn03272
Class: Genetic Information Processing > Information processing in viruses
